Acarbose and validamycin biosynthesis - Pseudomonas psychrophila
KEGG pathway ppsh00525
Organism: Pseudomonas psychrophila (Prokaryotes > Bacteria > other Gammaproteobacteria > Pseudomonas)
Projected from a reference pathway through KEGG orthologs, so not all of it need apply to this organism.
Class: Metabolism > Biosynthesis of other secondary metabolites

Reactions:
- D-Glucose 1-phosphate => dTDP-glucose. dTTP + D-Glucose 1-phosphate <=> Diphosphate + dTDP-glucose (R02328, EC 2.7.7.24). Catalysed by glucose-1-phosphate thymidylyltransferase: rfbA (G5J76_11585).
- dTDP-glucose => dTDP-4-oxo-6-deoxy-D-glucose. dTDP-glucose <=> dTDP-4-oxo-6-deoxy-D-glucose + H2O (R06513, EC 4.2.1.46). Catalysed by dTDP-glucose 4,6-dehydratase: rfbB (G5J76_01940).
